Organism: Staphylococcus aureus sub aureus N315, genome GCF_000009645.1 (Bacilli); 8 of 9 orthologous groups of one pathway present.

- FolE2, GTP cyclohydrolase II (COG1469; EC 3.5.4.16): SA_RS03050 (WP_000134236.1, 292 aa)
  GTP + H2O = 7,8-dihydroneopterin 3'-triphosphate + formate + H(+)
- NIF3, GTP cyclohydrolase II (COG0327; EC 3.5.4.16): SA_RS07850 (WP_000683940.1, 366 aa)
  GTP + H2O = 7,8-dihydroneopterin 3'-triphosphate + formate + H(+)
- PhoA, Alkaline phosphatase (COG1785; EC 3.1.3.1): SA_RS13880 (WP_000953755.1, 474 aa)
  a phosphate monoester + H2O = an alcohol + phosphate
- FolB, Dihydroneopterin aldolase (COG1539; EC 4.1.2.25): SA_RS02720 (WP_001154302.1, 121 aa)
  7,8-dihydroneopterin = 6-hydroxymethyl-7,8-dihydropterin + glycolaldehyde
- FolK, 7,8-dihydro-6-hydroxymethylpterin-pyrophosphokinase (COG0801; EC 2.7.6.3): SA_RS02725 (WP_000613722.1, 158 aa)
  6-hydroxymethyl-7,8-dihydropterin + ATP = (7,8-dihydropterin-6-yl)methyl diphosphate + AMP + H(+)
- FolP, Dihydropteroate synthase (COG0294; EC 2.5.1.15): SA_RS02715 (WP_000167944.1, 267 aa)
  (7,8-dihydropterin-6-yl)methyl diphosphate + 4-aminobenzoate = 7,8-dihydropteroate + diphosphate
- FolC, Folylpolyglutamate synthase/Dihydrofolate synthase (COG0285; EC 6.3.2.12;EC 6.3.2.17): SA_RS08370 (WP_001108346.1, 423 aa)
  7,8-dihydropteroate + L-glutamate + ATP = 7,8-dihydrofolate + ADP + phosphate + H(+); (6S)-5,6,7,8-tetrahydrofolyl-(gamma-L-Glu)(n) + L-glutamate + ATP = (6S)-5,6,7,8-tetrahydrofolyl-(gamma-L-Glu)(n+1) + ADP + phosphate + H(+)
- FolA, Dihydrofolate reductase (COG0262; EC 1.5.1.3): SA_RS07140 (WP_000175746.1, 159 aa)
  (6S)-5,6,7,8-tetrahydrofolate + NADP(+) = 7,8-dihydrofolate + NADPH + H(+)
Not found in this genome: FolE (COG0302)

Pathway or system: Folate biosynthesis.
